Organism: Pisum sativum
Source: MapMan bin assignment (PLAZA 5.0)

Subgroup 1 (46):
Psat1g210240, Psat3g025640, Psat4g109520, Psat7g109680, Psat5g173040, Psat4g074200, Psat5g046280, Psat6g072720, Psat5g262560, Psat5g107120, Psat2g081480, Psat6g049320, Psat2g010920, Psat3g027720, Psat7g201120, Psat0s527g0040, Psat5g090320, Psat6g027480, Psat1g009520, Psat0s1824g0120, Psat1g014480, Psat6g023480, Psat0s1649g0040, Psat3g081680, Psat4g085400,
Psat7g054480, Psat1g010800, Psat4g193640, Psat5g257760, Psat7g049400, Psat7g246920, Psat4g035800, Psat6g031760, Psat6g052960, Psat3g043160, Psat6g052200, Psat6g088920, Psat2g023840, Psat2g066240, Psat3g027680, Psat5g101840, Psat1g125520, Psat5g025880, Psat5g108240, Psat6g182080, Psat5g095840

SUMO (9):
Psat1g154240, Psat4g027320, Psat1g095800, Psat1g215560, Psat5g046880, Psat3g145080, Psat4g125280, Psat5g141920, Psat2g064720

RUB (13):
Psat1g084880, Psat1g219720, Psat3g083920, Psat3g098680, Psat3g113760, Psat3g167280, Psat4g074200, Psat4g151960, Psat5g024160, Psat5g231040, Psat6g052200, Psat7g060600, Psat7g222000

UFM (1):
Psat5g139520

MapMan bin: Protein homeostasis > ubiquitin-proteasome system > ubiquitin-fold protein deconjugation
Identifier: 19.2.3
Parent bin: Protein homeostasis > ubiquitin-proteasome system
Child terms with annotated genes: Protein homeostasis > ubiquitin-proteasome system > ubiquitin-fold protein deconjugation > ubiquitin deconjugation (46); Protein homeostasis > ubiquitin-proteasome system > ubiquitin-fold protein deconjugation > SUMO deconjugation (9); Protein homeostasis > ubiquitin-proteasome system > ubiquitin-fold protein deconjugation > RUB deconjugation (13); Protein homeostasis > ubiquitin-proteasome system > ubiquitin-fold protein deconjugation > UFM deconjugation (1)
